L-lysine biosynthesis via DAP pathway in Thalassococcus halodurans

Class: Amino-acid biosynthesis. Proteins placed by automatic annotation (unreviewed entries).

Sub-pathway: (S)-tetrahydrodipicolinate from L-aspartate
Step 1 of 4: aspartate kinase (EC 2.7.2.4). Genes: SAMN04488045_0438 (A0A1H5T078)
  L-aspartate + ATP = 4-phospho-L-aspartate + ADP [RHEA:23776]
Step 2 of 4: aspartate-semialdehyde dehydrogenase (EC 1.2.1.11). Genes: asd (SAMN04488045_2804, A0A1H6A2I3), asd (SAMN04488045_3860, A0A1H6BY94)
  L-aspartate 4-semialdehyde + phosphate + NADP(+) = 4-phospho-L-aspartate + NADPH + H(+) [RHEA:24284]
Step 3 of 4: 4-hydroxy-tetrahydrodipicolinate synthase (EC 4.3.3.7). Genes: dapA (SAMN04488045_2183, A0A1H5YQF7)
  L-aspartate 4-semialdehyde + pyruvate = (2S,4S)-4-hydroxy-2,3,4,5-tetrahydrodipicolinate + H2O + H(+) [RHEA:34171]
Step 4 of 4: 4-hydroxy-tetrahydrodipicolinate reductase (EC 1.17.1.8). Genes: dapB (SAMN04488045_0912, A0A1H5U8U6)
  (S)-2,3,4,5-tetrahydrodipicolinate + NAD(+) + H2O = (2S,4S)-4-hydroxy-2,3,4,5-tetrahydrodipicolinate + NADH + H(+) [RHEA:35323]
  (S)-2,3,4,5-tetrahydrodipicolinate + NADP(+) + H2O = (2S,4S)-4-hydroxy-2,3,4,5-tetrahydrodipicolinate + NADPH + H(+) [RHEA:35331]

Sub-pathway: LL-2,6-diaminopimelate from (S)-tetrahydrodipicolinate (succinylase route)
Step 1 of 3: 2,3,4,5-tetrahydropyridine-2,6-dicarboxylate N-succinyltransferase (EC 2.3.1.117). Genes: dapD (SAMN04488045_3858, A0A1H6BXG1)
  (S)-2,3,4,5-tetrahydrodipicolinate + succinyl-CoA + H2O = (S)-2-succinylamino-6-oxoheptanedioate + CoA [RHEA:17325]
Step 3 of 3: succinyl-diaminopimelate desuccinylase (EC 3.5.1.18). Genes: dapE (SAMN04488045_3853, A0A1H6BX91)
  N-succinyl-(2S,6S)-2,6-diaminopimelate + H2O = (2S,6S)-2,6-diaminopimelate + succinate [RHEA:22608]

Sub-pathway: DL-2,6-diaminopimelate from LL-2,6-diaminopimelate
Step 1 of 1: diaminopimelate epimerase (EC 5.1.1.7). Genes: dapF (SAMN04488045_2986, A0A1H6AKS0)
  (2S,6S)-2,6-diaminopimelate = meso-2,6-diaminopimelate [RHEA:15393]

Sub-pathway: L-lysine from DL-2,6-diaminopimelate
Step 1 of 1: diaminopimelate decarboxylase (EC 4.1.1.20). Genes: lysA (SAMN04488045_2344, A0A1H5Z0G0)
  meso-2,6-diaminopimelate + H(+) = L-lysine + CO2 [RHEA:15101]
